Protoheme biosynthesis in Microvirga subterranea

Class: Porphyrin-containing compound metabolism. Proteins placed by automatic annotation (unreviewed entries).

Sub-pathway: protoheme from protoporphyrin-IX
Step 1 of 1: protoporphyrin ferrochelatase (EC 4.98.1.1); coproporphyrin ferrochelatase (EC 4.99.1.9). Genes: hemH (DES45_10742, A0A370HI64)
  heme b + 2 H(+) = protoporphyrin IX + Fe(2+) [RHEA:22584]
  Fe-coproporphyrin III + 2 H(+) = coproporphyrin III + Fe(2+) [RHEA:49572]
